Pathway: Glutathione metabolism - Bradyrhizobium brasilense CB627
KEGG pathway bbra00480
Organism: Bradyrhizobium brasilense CB627 (Prokaryotes > Bacteria > Alphaproteobacteria > Bradyrhizobium)
The steps and any description are KEGG's general ones. This genome's genes are matched to them by orthology.
Class: Metabolism > Metabolism of other amino acids

## Glutathione biosynthesis, glutamate => glutathione (module M00118, complete in this genome)
1. L-Glutamate => gamma-L-Glutamyl-L-cysteine. ATP + L-Glutamate + L-Cysteine <=> ADP + Orthophosphate + gamma-L-Glutamyl-L-cysteine (R00894, EC 6.3.2.2). Catalysed by glutamate---cysteine ligase: QA636_39970.
2. gamma-L-Glutamyl-L-cysteine => Glutathione. ATP + gamma-L-Glutamyl-L-cysteine + Glycine <=> ADP + Orthophosphate + Glutathione (R00497, EC 6.3.2.3). Catalysed by glutathione synthase: gshB (QA636_00930).

## Further reactions
5-Oxoproline => L-Glutamate. ATP + 5-Oxoproline + 2 H2O <=> ADP + Orthophosphate + L-Glutamate (R00251, EC 3.5.2.9). Catalysed by 5-oxoprolinase (ATP-hydrolysing) subunit A: QA636_22855, pxpA (QA636_28190).
NADPH + Glutathione disulfide => NADP+ + Glutathione. 2 Glutathione + NADP+ <=> Glutathione disulfide + NADPH + H+ (R00115, EC 1.8.1.7). Catalysed by glutathione reductase (NADPH): gor (QA636_26840).
Glutathione => Glutathione disulfide. Hydrogen peroxide + 2 Glutathione <=> Glutathione disulfide + 2 H2O (R00274, EC 1.11.1.9). Catalysed by glutathione peroxidase: QA636_12625, QA636_24785.
Glutathione => Cys-Gly + L-Glutamate. Glutathione + H2O <=> Cys-Gly + L-Glutamate (R00494, EC 3.4.19.13). Catalysed by gamma-glutamyltranspeptidase / glutathione hydrolase: ggt (QA636_00320), ggt (QA636_01380), QA636_08410, ggt (QA636_09200), QA636_11120, ggt (QA636_26500), QA636_28715, QA636_31065.
Cys-Gly => Glycine + L-Cysteine. Cys-Gly + H2O <=> L-Cysteine + Glycine (R00899, EC 3.4.11.1). Catalysed by leucyl aminopeptidase: QA636_24950, QA636_39685.
Glutathione + L-Amino acid => (5-L-Glutamyl)-L-amino acid + Cys-Gly. Glutathione + L-Amino acid <=> Cys-Gly + (5-L-Glutamyl)-L-amino acid (R01262, EC 2.3.2.2). Catalysed by gamma-glutamyltranspeptidase / glutathione hydrolase: ggt, QA636_08410, QA636_11120, QA636_28715, QA636_31065.
RX + Glutathione => R-S-Glutathione. RX + Glutathione <=> Halide + R-S-Glutathione (R03522, EC 2.5.1.18). Catalysed by glutathione S-transferase: QA636_00675, QA636_01355, QA636_03290, QA636_05010, QA636_06735, QA636_06820, QA636_09640, QA636_12710, QA636_17000, QA636_20075, QA636_21370, QA636_23725, QA636_24020, QA636_25315, QA636_25595, QA636_37850, QA636_38280, QA636_38360, QA636_39820, gstA (QA636_39980), QA636_40595.
R-S-Glutathione => R-S-Cysteinylglycine + L-Glutamate. R-S-Glutathione + H2O <=> R-S-Cysteinylglycine + L-Glutamate (R03916, EC 2.3.2.2). Catalysed by gamma-glutamyltranspeptidase / glutathione hydrolase: ggt, QA636_08410, QA636_11120, QA636_28715, QA636_31065.
R-S-Cysteinylglycine => S-Substituted L-cysteine + Glycine. R-S-Cysteinylglycine + H2O <=> S-Substituted L-cysteine + Glycine (R04951, EC 3.4.11.1). Catalysed by leucyl aminopeptidase: QA636_24950, QA636_39685.
Glutathione <=> Cys-Gly + 5-Oxoproline (R11861, EC 4.3.2.7). Catalysed by glutathione-specific gamma-glutamylcyclotransferase: QA636_05800.
Glutathione => Glutathione disulfide. 2 Glutathione + ROOH <=> Glutathione disulfide + H2O + ROH (R12578, EC 1.11.1.27). Catalysed by glutaredoxin/glutathione-dependent peroxiredoxin: QA636_39065.
NADP+ => NADPH. Isocitrate + NADP+ <=> 2-Oxoglutarate + CO2 + NADPH + H+ (R00267, EC 1.1.1.42). Catalysed by isocitrate dehydrogenase: QA636_17270.
NADP+ => NADPH. 6-Phospho-D-gluconate + NADP+ <=> D-Ribulose 5-phosphate + CO2 + NADPH + H+ (R01528, EC 1.1.1.44). Catalysed by 6-phosphogluconate dehydrogenase: gnd (QA636_12510).
NADP+ => NADPH. beta-D-Glucose 6-phosphate + NADP+ <=> D-Glucono-1,5-lactone 6-phosphate + NADPH + H+ (R02736, EC 1.1.1.363, 1.1.1.49). Catalysed by glucose-6-phosphate 1-dehydrogenase: zwf (QA636_12505).
L-Ornithine => Putrescine. L-Ornithine <=> Putrescine + CO2 (R00670, EC 4.1.1.17). Catalysed by ornithine decarboxylase: QA636_18355, QA636_38145.

## Modules complete in this genome
Glutathione biosynthesis, glutamate => glutathione (M00118)
